Predicted complex DNMT1-RTF2
Organism: Homo sapiens
Complex Portal accession: CPX-11263

Components:
- DNMT1 (DNA (cytosine-5)-methyltransferase 1, UniProt P26358)
- RTF2 (Replication termination factor 2, UniProt Q9BY42)

hu.MAP: huMAP3_02973.1
Evidence: machine learning method evidence used in automatic assertion (ECO:0008004)